MapMan bin: Enzyme classification > EC_6 ligases > EC_6.6 ligase forming nitrogen-metal bond
Species: Eucalyptus grandis
Database: MapMan bin assignment (PLAZA 5.0)
Identifier: 50.6.6
Parent bin: Enzyme classification > EC_6 ligases

Genes assigned to this bin (1):
- LOC104440941 (magnesium-chelatase subunit ChlI, chloroplastic)
